MapMan bin: Lipid metabolism > lipid degradation > phospholipase activities > phospholipase A2 activities > phospholipase A2 (pPLA2-III)
Species: Panicum hallii
Database: MapMan bin assignment (PLAZA 5.0)
Identifier: 5.7.2.2.4
Parent bin: Lipid metabolism > lipid degradation > phospholipase activities > phospholipase A2 activities

Genes assigned to this bin (7):
- Pahal.2G023900
- Pahal.3G495100
- Pahal.9G062100
- Pahal.9G156700
- Pahal.9G156900
- Pahal.9G157000
- Pahal.9G528400
